One subsystem of EMBL GEMs Blochmannia endosymbiont of Camponotus Colobopsis obliquus 757, a genome-scale metabolic model of Blochmannia endosymbiont of Camponotus Colobopsis obliquus 757: 26 reactions and 7 genes.
The model file names no subsystems; reactions are grouped by the subsystem or pathway that their identifiers have in BiGG, VMH, KEGG or MetaCyc, so a group may be only a fragment of its pathway.

1. Calcium / sodium antiporter (1:1)
   Calcium [cytosol] + Sodium [periplasm] ⇌ Sodium [cytosol] + Calcium [periplasm]

2. Chloride transport out via proton antiport (2:1) (periplasm)
   H+ [cytosol] + 2 Chloride [periplasm] → 2 Chloride [cytosol] + H+ [periplasm]

3. Cobalt transport in via permease (no H+)
   Co2+ [periplasm] → Co2+ [cytosol]
   Genes: WP_046305274.1

4. Cuprous Oxidase (Cu+1), EC 1.16.3
   4 Cu+ + 4 H+ + O2 → 4 Cu2+ + 2 H2O  (periplasm)

5. Copper transport in via permease (no H+)
   Cu2+ [periplasm] → Cu2+ [cytosol]

6. Cyanide sulfurtransferase (periplasmic), EC 2.8.1.1
   Hydrogen cyanide + Thiosulfate → H+ + Sulfite + Thiocyanate  (periplasm)

7. 23dhbsz3  Fe III import
   H+ [periplasm] + 2-3-dihydroxybenzoylserine trimer-Fe-III [extracellular space] → H+ [cytosol] + 2-3-dihydroxybenzoylserine trimer-Fe-III [periplasm]

8. 23dhbsz3 Fe III transport via ABC system periplasm
   ATP [cytosol] + H2O [cytosol] + 2-3-dihydroxybenzoylserine trimer-Fe-III [periplasm] → ADP [cytosol] + H+ [cytosol] + Phosphate [cytosol] + 2-3-dihydroxybenzoylserine trimer-Fe-III [cytosol]

9. Fe3dhbzs3 Fe III reduction and offloading
   Reduced riboflavin + 2 2-3-dihydroxybenzoylserine trimer-Fe-III → 2 Fe2+ + 2 H+ + Riboflavin + 2 2-3-dihydroxybenzoylserine trimer  (cytosol)

10. 23DHBS polymer hydrolase
   H2O + 2-3-dihydroxybenzoylserine trimer → 2,3-dihydroxybenzoylserine + 2-3-dihydroxybenzoylserine dimer  (cytosol)

11. 23DHBS polymer hydrolase
   H2O + 2-3-dihydroxybenzoylserine dimer → 2 2,3-dihydroxybenzoylserine  (cytosol)

12. Iron (II) transport in via proton symport (periplasm)
   Fe2+ [periplasm] + H+ [periplasm] → Fe2+ [cytosol] + H+ [cytosol]
   Genes: WP_046305465.1

13. Iron (III) transport via ABC system (periplasm to cytoplasm), EC 3.6.3.30
   ATP [cytosol] + H2O [cytosol] + Fe3+ [periplasm] → ADP [cytosol] + Fe3+ [cytosol] + H+ [cytosol] + Phosphate [cytosol]

14. Enterochelin transport (secretion periplasm)
   Enterochelin [periplasm] + H+ [periplasm] → H+ [cytosol] + Enterochelin [extracellular space]

15. Magnesium (+2) transport in via diffusion
   Magnesium [periplasm] → Magnesium [cytosol]
   Genes: WP_046305274.1

16. Molybdate transport via ABC system (periplasm), EC 3.6.3.29
   ATP [cytosol] + H2O [cytosol] + Molybdate [periplasm] → ADP [cytosol] + H+ [cytosol] + Molybdate [cytosol] + Phosphate [cytosol]
   Genes: (WP_046305184.1 and WP_046305467.1 and WP_046305469.1) or (WP_046305184.1 and WP_046305185.1 and WP_046305467.1 and WP_046305469.1)

17. Nitrious oxide transport (diffusion)
   Nitrous oxide [periplasm] ⇌ Nitrous oxide [cytosol]
   Genes: none (spontaneous)

18. Ammonia reversible transport (periplasm)
   Ammonium [periplasm] ⇌ Ammonium [cytosol]
   Genes: none (spontaneous)

19. Nickel (+2) transport in via permease (no H+)
   Nickel [periplasm] → Nickel [cytosol]
   Genes: WP_046305274.1

20. Nitrate transport in via nitrite antiport (periplasm)
   Nitrite [cytosol] + Nitrate [periplasm] → Nitrate [cytosol] + Nitrite [periplasm]

21. NO transport (diffusion)
   Nitric oxide [periplasm] ⇌ Nitric oxide [cytosol]
   Genes: none (spontaneous)

22. O2 transport via diffusion (periplasm)
   O2 [periplasm] ⇌ O2 [cytosol]
   Genes: none (spontaneous)

23. Phosphate reversible transport via symport (periplasm)
   H+ [periplasm] + Phosphate [periplasm] ⇌ H+ [cytosol] + Phosphate [cytosol]
   Genes: WP_046305346.1

24. Sulfate transport via ABC system (periplasm), EC 3.6.3.25
   ATP [cytosol] + H2O [cytosol] + Sulfate [periplasm] → ADP [cytosol] + H+ [cytosol] + Phosphate [cytosol] + Sulfate [cytosol]
   Genes: (WP_046305184.1 and WP_046305467.1 and WP_046305469.1) or (WP_046305184.1 and WP_046305185.1 and WP_046305467.1 and WP_046305469.1)

25. Thiosulfate transport via ABC system (periplasm), EC 3.6.3.25
   ATP [cytosol] + H2O [cytosol] + Thiosulfate [periplasm] → ADP [cytosol] + H+ [cytosol] + Phosphate [cytosol] + Thiosulfate [cytosol]
   Genes: (WP_046305184.1 and WP_046305467.1 and WP_046305469.1) or (WP_046305184.1 and WP_046305185.1 and WP_046305467.1 and WP_046305469.1)

26. Zinc transport in via permease (no H+)
   Zinc [periplasm] → Zinc [cytosol]

Genes: WP_046305274.1, WP_046305465.1, WP_046305184.1, WP_046305467.1, WP_046305469.1, WP_046305185.1, WP_046305346.1

Subsystem: Inorganic Ion Transport and Metabolism